Organism: Propithecus coquereli. Proteins placed by automatic annotation (unreviewed entries).

Other members. Genes: ENSPCOG00000022508.1 (A0A2K6G479)

Pathway: methylglyoxal degradation (secondary metabolite metabolism) in Propithecus coquereli.
